Lipid metabolism > fatty acid biosynthesis > citrate shuttle > ATP-dependent citrate lyase heterodimer
Solanum tuberosum, MapMan bin assignment (PLAZA 5.0)

Identifier: 5.1.1.2
Parent bin: Lipid metabolism > fatty acid biosynthesis > citrate shuttle
Child terms with annotated genes: Lipid metabolism > fatty acid biosynthesis > citrate shuttle > ATP-dependent citrate lyase heterodimer > alpha chain (4); Lipid metabolism > fatty acid biosynthesis > citrate shuttle > ATP-dependent citrate lyase heterodimer > beta chain (3)

Lipid metabolism > fatty acid biosynthesis > citrate shuttle > ATP-dependent citrate lyase heterodimer > alpha chain (4):
- LOC102595393 (ATP-citrate synthase alpha chain protein 2)
- LOC102585745 (ATP-citrate synthase alpha chain protein 2-like)
- PGSC0003DMG400029179
- LOC102588828 (ATP-citrate synthase alpha chain protein 2)

Lipid metabolism > fatty acid biosynthesis > citrate shuttle > ATP-dependent citrate lyase heterodimer > beta chain (3):
LOC102579671 LOC102584948 PGSC0003DMG400027212
